Organism: Carica papaya
Source: MapMan bin assignment (PLAZA 5.0)

Sulphurylase (1):
Cpa.g.sc12.256

Synthase complex (2):
Cpa.g.sc21.88, Cpa.g.sc9.381

MapMan bin: Coenzyme metabolism > molybdenum cofactor biosynthesis > molybdopterin biosynthesis
Identifier: 7.1.2
Parent bin: Coenzyme metabolism > molybdenum cofactor biosynthesis
Child terms with annotated genes: Coenzyme metabolism > molybdenum cofactor biosynthesis > molybdopterin biosynthesis > sulphurylase (CNX5) (1); Coenzyme metabolism > molybdenum cofactor biosynthesis > molybdopterin biosynthesis > molybdopterin synthase complex (2)
